# Rars1
Organism: Rattus norvegicus (translated from human by orthology)
Evidence: text mining, prediction, high-throughput screens or automatic expansion of pathway diagrams; not curated as such by hand
Identifier: P40329
Protein name: Arginine--tRNA ligase, cytoplasmic

Text-mined or predicted regulation:
- Foxo1 (Forkhead box protein O1) induces transcription of Rars1 [TFactS, DoRothEA confidence D; PMID 18301748]
- Transcription factors without a cited paper, each regulates transcription of Rars1: A0A8I5ZMQ8, Zfp263 [ENCODE-proximal, PAZAR, DoRothEA confidence D]; A0A8I5ZPH2, A6IQQ6, Snapc4 [ReMap, DoRothEA confidence D]; A6JL60 [ENCODE-proximal]; Egr1, Ets1, Foxp1, Hnf4a [PAZAR, DoRothEA confidence D]